AMP biosynthesis via salvage pathway in Nothocercus julius

Class: Purine metabolism. Proteins placed by automatic annotation (unreviewed entries).

Sub-pathway: AMP from adenosine
Step 1 of 1: adenosine kinase (EC 2.7.1.20). Genes: Adk (NOTJUL_R06354, A0A7K7WIT2)
  adenosine + ATP = AMP + ADP + H(+) [RHEA:20824]
